L-cysteine biosynthesis in Streptomyces jeddahensis

Class: Amino-acid biosynthesis. Proteins placed by automatic annotation (unreviewed entries).

Sub-pathway: L-cysteine from L-homocysteine and L-serine
Step 1 of 2: cystathionine beta-synthase (EC 4.2.1.22). Genes: cbs (STSP_61080, A0A177HJ07)
  L-homocysteine + L-serine = L,L-cystathionine + H2O [RHEA:10112]
